Siroheme biosynthesis in Chlorobaculum thiosulfatiphilum

Class: Porphyrin-containing compound metabolism. Proteins placed by automatic annotation (unreviewed entries).

Sub-pathway: sirohydrochlorin from precorrin-2
Step 1 of 1: precorrin-2 dehydrogenase (EC 1.3.1.76). Genes: FGF66_02175 (A0A5C4S9N4)
  precorrin-2 + NAD(+) = sirohydrochlorin + NADH + 2 H(+) [RHEA:15613]
